Organism: Durio zibethinus
Source: MapMan bin assignment (PLAZA 5.0)

Plastid (29):
Duzib248G1632 Duzib128G1399 Duzib192G0778 Duzib213G0357 Duzib093G1874 Duzib133G0542 Duzib211G0344 Duzib133G1035 Duzib205G0828 Duzib248G0035 Duzib084G0036 Duzib205G0518 Duzib138G0500 Duzib168G1593 Duzib084G0775 Duzib138G0773 Duzib093G1639 Duzib052G0049 Duzib205G0732 Duzib132G0928 Duzib235G1544 Duzib268G1083 Duzib268G1580 Duzib248G0842 Duzib251G0963
Duzib128G1857 Duzib093G1432 Duzib116G0237 Duzib133G0424

Mitochondrion and peroxisome (22):
Duzib052G0965, Duzib056G0005, Duzib068G1002, Duzib093G1545, Duzib093G2141, Duzib093G2144, Duzib128G1317, Duzib132G0773, Duzib133G0636, Duzib138G1738, Duzib147G0591, Duzib150G1636, Duzib151G1051, Duzib168G0861, Duzib168G1996, Duzib170G0201, Duzib170G1075, Duzib187G1417, Duzib205G1221, Duzib212G0317, Duzib248G0980, Duzib264G0099

MapMan bin: Cell cycle organisation > organelle division
Identifier: 13.6
Parent bin: Cell cycle organisation
Child terms with annotated genes: Cell cycle organisation > organelle division > plastid division (29); Cell cycle organisation > organelle division > mitochondrion and peroxisome division (22)
